A KEGG organism pathway
Organism: Frischella perrara (Prokaryotes > Bacteria > other Gammaproteobacteria > Frischella)
Derived from the reference map by orthology, which does not show that the pathway is active here.

[Reaction sequence 1]
1) 5-(2-Hydroxyethyl)-4-methylthiazole => 4-Methyl-5-(2-phosphooxyethyl)thiazole. ATP + 5-(2-Hydroxyethyl)-4-methylthiazole <=> ADP + 4-Methyl-5-(2-phosphooxyethyl)thiazole (R04448, EC 2.7.1.50). Catalysed by hydroxyethylthiazole kinase: FPB0191_02030.
2) New starting compound: 4-Amino-5-hydroxymethyl-2-methylpyrimidine => 4-Amino-2-methyl-5-(phosphooxymethyl)pyrimidine. ATP + 4-Amino-5-hydroxymethyl-2-methylpyrimidine <=> ADP + 4-Amino-2-methyl-5-(phosphooxymethyl)pyrimidine (R03471, EC 2.7.1.49). Catalysed by hydroxymethylpyrimidine/phosphomethylpyrimidine kinase: FPB0191_02028.
3) 4-Amino-2-methyl-5-(phosphooxymethyl)pyrimidine => 4-Amino-5-hydroxymethyl-2-methylpyrimidine diphosphate. ATP + 4-Amino-2-methyl-5-(phosphooxymethyl)pyrimidine <=> ADP + 4-Amino-5-hydroxymethyl-2-methylpyrimidine diphosphate (R04509, EC 2.7.4.7). Catalysed by hydroxymethylpyrimidine/phosphomethylpyrimidine kinase: FPB0191_02028.
4) 4-Amino-5-hydroxymethyl-2-methylpyrimidine diphosphate + 4-Methyl-5-(2-phosphooxyethyl)thiazole => Thiamin monophosphate. 4-Amino-5-hydroxymethyl-2-methylpyrimidine diphosphate + 4-Methyl-5-(2-phosphooxyethyl)thiazole <=> Diphosphate + Thiamin monophosphate (R03223, EC 2.5.1.3). Catalysed by thiamine-phosphate pyrophosphorylase: FPB0191_02029.

[Further reactions]
Adenylyl-[sulfur-carrier protein] => Thiocarboxy-[sulfur-carrier protein]. [Enzyme]-S-sulfanylcysteine + Adenylyl-[sulfur-carrier protein] + Reduced acceptor <=> AMP + Thiocarboxy-[sulfur-carrier protein] + [Enzyme]-cysteine + Acceptor (R07461, EC 2.8.1.4). Catalysed by tRNA uracil 4-sulfurtransferase: FPB0191_01836.
4-Amino-5-hydroxymethyl-2-methylpyrimidine diphosphate + 2-(2-Carboxy-4-methylthiazol-5-yl)ethyl phosphate => Thiamin monophosphate. 4-Amino-5-hydroxymethyl-2-methylpyrimidine diphosphate + 2-(2-Carboxy-4-methylthiazol-5-yl)ethyl phosphate <=> Thiamin monophosphate + Diphosphate + CO2 (R10712, EC 2.5.1.3). Catalysed by thiamine-phosphate pyrophosphorylase: FPB0191_02029.
Thiamin monophosphate => Thiamine. Thiamin monophosphate + H2O <=> Thiamine + Orthophosphate (R02135, EC 3.1.3.100). Catalysed by ribosome biogenesis GTPase / thiamine phosphate phosphatase: FPB0191_01879.
Thiamine => Thiamin diphosphate. ATP + Thiamine <=> AMP + Thiamin diphosphate (R00619, EC 2.7.6.2). Catalysed by thiamine pyrophosphokinase: FPB0191_00786.
Thiamin diphosphate => Thiamin monophosphate. Thiamin diphosphate + H2O <=> Thiamin monophosphate + Orthophosphate (R00615, EC 3.6.1.-). Catalysed by ribosome biogenesis GTPase / thiamine phosphate phosphatase: FPB0191_01879.
Thiamin diphosphate => Thiamin triphosphate. Thiamin diphosphate + ADP <=> Thiamin triphosphate + AMP (R11319, EC 2.7.4.3). Catalysed by adenylate kinase: FPB0191_02096.
D-Glyceraldehyde 3-phosphate + Pyruvate => 1-Deoxy-D-xylulose 5-phosphate. Pyruvate + D-Glyceraldehyde 3-phosphate <=> 1-Deoxy-D-xylulose 5-phosphate + CO2 (R05636, EC 2.2.1.7). Catalysed by 1-deoxy-D-xylulose-5-phosphate synthase: FPB0191_00696.
[Enzyme]-cysteine + L-Cysteine => [Enzyme]-S-sulfanylcysteine. [Enzyme]-cysteine + L-Cysteine <=> [Enzyme]-S-sulfanylcysteine + L-Alanine (R07460, EC 2.8.1.7). Catalysed by cysteine desulfurase: FPB0191_00148, FPB0191_00994, FPB0191_01414.

Name of this pathway: Thiamine metabolism - Frischella perrara
KEGG pathway fpp00730
Class: Metabolism > Metabolism of cofactors and vitamins

[Modules complete in this genome]
Thiamine salvage pathway, HMP/HET => TMP (M00899)
